Organism: Fervidobacterium gondwanense DSM 13020. Proteins placed by automatic annotation (unreviewed entries).

Sub-pathway: L-seryl-tRNA(Sec) from L-serine and tRNA(Sec)
Step 1 of 1: serine--tRNA ligase (EC 6.1.1.11). Genes: serS (SAMN02745226_00177, A0A1M7RUD9)
  tRNA(Sec) + L-serine + ATP = L-seryl-tRNA(Sec) + AMP + diphosphate + H(+) [RHEA:42580]
  tRNA(Ser) + L-serine + ATP = L-seryl-tRNA(Ser) + AMP + diphosphate + H(+) [RHEA:12292]

Pathway: selenocysteinyl-tRNA(Sec) biosynthesis (aminoacyl-trna biosynthesis) in Fervidobacterium gondwanense DSM 13020.
